# Mitophagy - animal - Lytechinus pictus (painted urchin)
KEGG pathway lpic04137
Organism: Lytechinus pictus (painted urchin) (Eukaryotes > Animals > other Deuterostomes > Echinoderms)
Projected from a reference pathway through KEGG orthologs, so not all of it need apply to this organism.
Class: Cellular Processes > Transport and catabolism

## Interactions and regulation (reference wiring, genes placed by orthology)
  Key: -> activation, -| inhibition, => induced expression, =| repressed expression, --- binding, -+- dissociation, ..> indirect effect, -/- lost interaction, ... state change.
  129282475 [AMFR] -> the complex of 129266323 [RP-L40e] group (129266323 [RP-L40e], 129266324 [RP-L40e], 129264867 [RP-S27Ae], 129262331 [UBB_C]) + 129253625 [MFN2] group (129253625 [MFN2], 129269300 [RHOT1], 129262221 [FKBP8], 129266227 [TOM70], 129266229 [TOM70]) (ubiquitination)
  129270461 [SMURF] -> the complex of 129266323 [RP-L40e] group + 129253625 [MFN2] group (ubiquitination)
  129272285 [MARCH5] -> the complex of 129266323 [RP-L40e] group + 129253625 [MFN2] group (ubiquitination)
  129268298 [AMBRA1]/129268303 [AMBRA1] -> 129276545 [PINK1]; 129255928 [HUWE1]
  129255928 [HUWE1] -> the complex of 129266323 [RP-L40e] group + 129253625 [MFN2] group (ubiquitination)
  the complex of 129276545 [PINK1] + 129266463 [TOM40]/129267439 [TOM40] + 129266227 [TOM70]/129266229 [TOM70] + 129265047 [TOM20] -> 129263796 [SIAH1]; 129262455 [ARIH1]; 129258606 [BECN]
  the complex of 129276545 [PINK1] + 129266463 [TOM40]/129267439 [TOM40] + 129266227 [TOM70]/129266229 [TOM70] + 129265047 [TOM20] -> 129255720 [PARK2]/129256389 [PARK2] (phosphorylation)
  129262455 [ARIH1] -> the complex of 129266323 [RP-L40e] group + 129253625 [MFN2] group (ubiquitination)
  129263796 [SIAH1] -> the complex of 129266323 [RP-L40e] group + 129253625 [MFN2] group (ubiquitination)
  129255720 [PARK2]/129256389 [PARK2] -> the complex of 129266323 [RP-L40e] group + 129253625 [MFN2] group (ubiquitination)
  129255720 [PARK2]/129256389 [PARK2] -| 129253625 [MFN2]
  129253625 [MFN2] --- 129275856 [OPA1]
  129254956 [MUL1] -> the complex of 129266323 [RP-L40e] group + 129253625 [MFN2] group (ubiquitination)
  129256699 [TBK1]/129257906 [TBK1] -> 129262009 [SQSTM1]/129262015 [SQSTM1] (phosphorylation)
  129262009 [SQSTM1]/129262015 [SQSTM1] --- 129254472 [GABARAP]/129254473 [GABARAP]/129264843 [MAP1LC]
  129257571 [USP8] -> 129255720 [PARK2]/129256389 [PARK2]
  129256648 [USP15] -| 129253625 [MFN2] group
  129253625 [MFN2] group --- 129256994 [TAX1BP1]; 129262009 [SQSTM1]/129262015 [SQSTM1]; 129257597 [NBR1]
  129256994 [TAX1BP1] --- 129254472 [GABARAP]/129254473 [GABARAP]/129264843 [MAP1LC]
  129257597 [NBR1] --- 129254472 [GABARAP]/129254473 [GABARAP]/129264843 [MAP1LC]
  129284236 [USP30] -| 129253625 [MFN2] group
  129272549 [BNIP3] --- 129254472 [GABARAP]/129254473 [GABARAP]/129264843 [MAP1LC]
  129273688 [EIF2AK3] -> 129280256 [EIF2S1]/129280949 [EIF2S1] (phosphorylation)
  129281988 [JNK] -> 129270980 [JUN] (phosphorylation)
  129262221 [FKBP8] --- 129254472 [GABARAP]/129254473 [GABARAP]/129264843 [MAP1LC]
  129254956 [MUL1] --- 129254472 [GABARAP]/129254473 [GABARAP]/129264843 [MAP1LC]
  129267665 [SAM50]/129268219 [SAM50] --- 129254472 [GABARAP]/129254473 [GABARAP]/129264843 [MAP1LC]
  129275850 [PHB2]/129276617 [PHB2] --- 129254472 [GABARAP]/129254473 [GABARAP]/129264843 [MAP1LC]
  129255424 [MTX]/129255428 [MTX]/129262558 [MTX] --- 129254472 [GABARAP]/129254473 [GABARAP]/129264843 [MAP1LC]
  the complex of 129283203 [MON1] + 129269378 [CCZ1] -> 129256964 [RAB7A]
  129255720 [PARK2]/129256389 [PARK2] -> 129256955 [TFE3] (indirect effect)
  129279405 [FIS1] -> 129262026 [TBC1D15]/129283272 [TBC1D15]
  129262026 [TBC1D15]/129283272 [TBC1D15] -> 129256964 [RAB7A]

## Genes
  129268298: activating molecule in BECN1-regulated autophagy protein 1-like [K17985]
  129268303: activating molecule in BECN1-regulated autophagy protein 1-like [K17985]
  129276545: serine/threonine-protein kinase Pink1, mitochondrial-like isoform X1 [K05688; EC 2.7.11.1]
  129266463: mitochondrial import receptor subunit TOM40 homolog [K11518]
  129267439: mitochondrial import receptor subunit TOM40 homolog [K11518]
  129265047: mitochondrial import receptor subunit TOM20 homolog [K17770]
  129266227: mitochondrial import receptor subunit TOM70-like [K17768]
  129266229: mitochondrial import receptor subunit TOM70-like [K17768]
  129255720: E3 ubiquitin-protein ligase parkin-like [K04556; EC 2.3.2.31]
  129256389: E3 ubiquitin-protein ligase parkin-like [K04556; EC 2.3.2.31]
  129272285: E3 ubiquitin-protein ligase MARCHF5-like [K10660; EC 2.3.2.27]
  129270461: E3 ubiquitin-protein ligase SMURF2-like [K04678; EC 2.3.2.26]
  129282475: E3 ubiquitin-protein ligase AMFR-like [K10636; EC 2.3.2.36]
  129254956: mitochondrial ubiquitin ligase activator of NFKB 1-like [K15688; EC 2.3.2.27]
  129255928: E3 ubiquitin-protein ligase HUWE1-like [K10592; EC 2.3.2.26]
  129263796: E3 ubiquitin-protein ligase SIAH1 [K04506; EC 2.3.2.27]
  129262455: E3 ubiquitin-protein ligase arih1-like [K11968; EC 2.3.2.31]
  129253625: mitofusin-2-like [K06030; EC 3.6.5.-]
  129269300: mitochondrial Rho GTPase 1-A-like [K07870; EC 3.6.5.-]
  129266323: ubiquitin [K02927]
  129266324: ubiquitin [K02927]
  129264867: ubiquitin-40S ribosomal protein S27a [K02977]
  129262331: polyubiquitin-C [K08770]
  129256994: tax1-binding protein 1 homolog isoform X1 [K21347]
  129262009: LOW QUALITY PROTEIN: sequestosome-1-like [K14381]
  129262015: sequestosome-1-like [K14381]
  129257597: next to BRCA1 gene 1 protein-like [K17987]
  129256699: serine/threonine-protein kinase TBK1-like [K05410; EC 2.7.11.10]
  129257906: serine/threonine-protein kinase TBK1-like [K05410; EC 2.7.11.10]
  129254472: gamma-aminobutyric acid receptor-associated protein-like 2 [K08341]
  129254473: gamma-aminobutyric acid receptor-associated protein-like 2 [K08341]
  129264843: microtubule-associated proteins 1A/1B light chain 3C-like [K10435]
  129258606: LOW QUALITY PROTEIN: beclin-1-like [K08334]
  129257571: ubiquitin carboxyl-terminal hydrolase 8-like [K11839; EC 3.4.19.12]
  129256648: ubiquitin carboxyl-terminal hydrolase 15-like isoform X1 [K21343; EC 3.4.19.12]
  129284236: ubiquitin carboxyl-terminal hydrolase 30-like [K11851; EC 3.4.19.12]
  129254590: serine/threonine-protein phosphatase PGAM5, mitochondrial-like isoform X1 [K15637; EC 3.1.3.16]
  129253831: casein kinase II subunit alpha-like isoform X1 [K03097; EC 2.7.11.1]
  129277145: casein kinase II subunit beta [K03115]
  129272549: BCL2/adenovirus E1B 19 kDa protein-interacting protein 3-like [K15464]
  129262221: peptidyl-prolyl cis-trans isomerase FKBP8-like [K09574; EC 5.2.1.8]
  129267665: LOW QUALITY PROTEIN: sorting and assembly machinery component 50 homolog B-like [K07277]
  129268219: sorting and assembly machinery component 50 homolog B-like [K07277]
  129275850: prohibitin-2-like [K17081]
  129276617: prohibitin-2-like [K17081]
  129255424: metaxin-2-like [K17776]
  129255428: metaxin-2-like [K17776]
  129262558: metaxin-1-like [K17776]
  129273688: eukaryotic translation initiation factor 2-alpha kinase 3-like [K08860; EC 2.7.11.1]
  129280256: eukaryotic translation initiation factor 2 subunit 1-like [K03237]
  129280949: eukaryotic translation initiation factor 2 subunit 1-like [K03237]
  129281988: stress-activated protein kinase JNK-like isoform X1 [K04440; EC 2.7.11.24]
  129270980: transcription factor Jun-like [K04448]
  129263518: GTPase HRas-like [K07827]
  129275106: ras-related protein M-Ras-like [K07831]
  129282468: ras-related protein R-Ras2-like [K07830]
  129282737: ras-related protein R-Ras2-like [K07830]
  129258809: forkhead box protein O1-like [K09408]
  129256955: transcription factor E3-like isoform X1 [K09105]
  129283203: protein SAND-like isoform X1 [K20195]
  129269378: vacuolar fusion protein CCZ1 homolog [K27045]
  129256964: ras-related protein Rab-7a-like [K07897; EC 3.6.5.2]
  129262026: TBC1 domain family member 16-like [K20168]
  129283272: TBC1 domain family member 15-like isoform X1 [K20168]
  129279405: mitochondrial fission 1 protein-like isoform X1 [K17969]
  129275067: autophagy-related protein 9A-like [K17907]
  129275856: dynamin-like 120 kDa protein, mitochondrial [K17079; EC 3.6.5.5]
  129271104: transitional endoplasmic reticulum ATPase-like [K13525]
